Photosynthesis - Bidens hawaiensis
KEGG pathway bhw00195
Organism: Bidens hawaiensis (Eukaryotes > Plants > Eudicots > Daisy family)
Derived from the reference map by orthology, which does not show that the pathway is active here.
Only part of this genome's gene assignments is listed here.
Class: Metabolism > Energy metabolism

[Genes]
* 143612549: apocytochrome f [K02634]
* 143626605: cytochrome b6-f complex subunit 4 [K02637]
* 143619876: plastocyanin [K02638]
* 143625272: photosystem II CP47 chlorophyll apoprotein [K02704]
* 143579988: cytochrome c6 [K08906]
